MapMan bin: Redox homeostasis > thiol-based redox regulation > thioredoxin reductase activities
Species: Coffea canephora
Database: MapMan bin assignment (PLAZA 5.0)
Identifier: 10.4.1
Parent bin: Redox homeostasis > thiol-based redox regulation
Child terms with annotated genes: Redox homeostasis > thiol-based redox regulation > thioredoxin reductase activities > NADPH-dependent thioredoxin reductase (2); Redox homeostasis > thiol-based redox regulation > thioredoxin reductase activities > ferredoxin-dependent thioredoxin reductase (FTR) complex (2)

Redox homeostasis > thiol-based redox regulation > thioredoxin reductase activities > NADPH-dependent thioredoxin reductase (2):
- Cc06_g17670
- Cc07_g12230

Redox homeostasis > thiol-based redox regulation > thioredoxin reductase activities > ferredoxin-dependent thioredoxin reductase (FTR) complex (2):
- Cc07_g02630
- Cc02_g28180
